Organism: Fusarium sarcochroum. Proteins placed by automatic annotation (unreviewed entries).

Sub-pathway: 2-hydroxy-3-oxobutyl phosphate from D-ribulose 5-phosphate
Step 1 of 1: 3,4-dihydroxy-2-butanone-4-phosphate synthase (EC 4.1.99.12). Genes: FSARC_2528 (A0A8H4U639)
  D-ribulose 5-phosphate = (2S)-2-hydroxy-3-oxobutyl phosphate + formate + H(+) [RHEA:18457]

Sub-pathway: riboflavin from 2-hydroxy-3-oxobutyl phosphate and 5-amino-6-(D-ribitylamino)uracil
Step 1 of 2: 6,7-dimethyl-8-ribityllumazine synthase (EC 2.5.1.78). Genes: FSARC_2004 (A0A8H4XEA5)
  (2S)-2-hydroxy-3-oxobutyl phosphate + 5-amino-6-(D-ribitylamino)uracil = 6,7-dimethyl-8-(1-D-ribityl)lumazine + phosphate + 2 H2O + H(+) [RHEA:26152]

Pathway: riboflavin biosynthesis (cofactor biosynthesis) in Fusarium sarcochroum.
